Histidine metabolism in Cellulosilyticum ruminicola JCM 14822
Subsystem of EMBL GEMs Cellulosilyticum ruminicola JCM 14822, a genome-scale metabolic model of Cellulosilyticum ruminicola JCM 14822. It holds 10 reactions and 10 genes.
The model file names no subsystems; reactions are grouped by the subsystem or pathway that their identifiers have in BiGG, VMH, KEGG or MetaCyc, so a group may be only a fragment of its pathway.

reaction | equation | compartment | EC | gene rule | PMID
PRPPS: Phosphoribosylpyrophosphate synthetase | ATP + Alpha-D-Ribose 5-phosphate <=> AMP + H+ + 5-Phospho-alpha-D-ribose 1-diphosphate | cytosol | 2.7.6.1 | WP_054739048.1 | -
ATPPRT: ATP phosphoribosyltransferase | ATP + 5-Phospho-alpha-D-ribose 1-diphosphate => Diphosphate + 1-(5-Phosphoribosyl)-ATP | cytosol | 2.4.2.17 | WP_054743097.1 | -
PRATPP: Phosphoribosyl-ATP pyrophosphatase | H2O + 1-(5-Phosphoribosyl)-ATP => H+ + Diphosphate + 1-(5-Phosphoribosyl)-AMP | cytosol | 3.6.1.31 | - | -
PRAMPC: Phosphoribosyl-AMP cyclohydrolase | H2O + 1-(5-Phosphoribosyl)-AMP => 1-(5-Phosphoribosyl)-5-[(5-phosphoribosylamino)methylideneamino]imidazole-4-carboxamide | cytosol | 3.5.4.19 | WP_054743104.1 | -
PRMICI: 1-(5-phosphoribosyl)-5-[(5-phosphoribosylamino)methylideneamino)imidazole-4-carboxamide isomerase | 1-(5-Phosphoribosyl)-5-[(5-phosphoribosylamino)methylideneamino]imidazole-4-carboxamide <=> 5-[(5-phospho-1-deoxyribulos-1-ylamino)methylideneamino]-1-(5-phosphoribosyl)imidazole-4-carboxamide | cytosol | 5.3.1.16 | WP_054743102.1 | -
IG3PS: Imidazole-glycerol-3-phosphate synthase | L-Glutamine + 5-[(5-phospho-1-deoxyribulos-1-ylamino)methylideneamino]-1-(5-phosphoribosyl)imidazole-4-carboxamide => 5-Amino-1-(5-Phospho-D-ribosyl)imidazole-4-carboxamide + D-erythro-1-(Imidazol-4-yl)glycerol 3-phosphate + L-Glutamate + H+ | cytosol | 4.1.3.- | WP_054743103.1 or (WP_054743101.1 and WP_054743103.1) | -
IGPDH: Imidazoleglycerol-phosphate dehydratase | D-erythro-1-(Imidazol-4-yl)glycerol 3-phosphate => H2O + 3-(Imidazol-4-yl)-2-oxopropyl phosphate | cytosol | 4.2.1.19 | WP_054743100.1 | -
HSTPT: Histidinol-phosphate transaminase | L-Glutamate + 3-(Imidazol-4-yl)-2-oxopropyl phosphate => 2-Oxoglutarate + L-Histidinol phosphate | cytosol | 2.6.1.9 | WP_054743099.1 | -
HISTP: Histidinol-phosphatase | H2O + L-Histidinol phosphate => L-Histidinol + Phosphate | cytosol | 3.1.3.15 | WP_054743722.1 | -
HISTD: Histidinol dehydrogenase | H2O + L-Histidinol + 2 NAD+ => 3 H+ + L-Histidine + 2 NADH | cytosol | 1.1.1.23 | WP_054743098.1 | -

Genes: WP_054743097.1, WP_054743098.1, WP_054743722.1, WP_054743099.1, WP_054743103.1, WP_054743101.1, WP_054743100.1, WP_054743104.1, WP_054743102.1, WP_054739048.1